Organism: Allosphingosinicella flava. Proteins placed by automatic annotation (unreviewed entries).

Member: phosphatidylglycerol--prolipoprotein diacylglyceryl transferase (EC 2.5.1.145). Genes: lgt (IC614_10970, A0A7T2GJ65)
  L-cysteinyl-[prolipoprotein] + a 1,2-diacyl-sn-glycero-3-phospho-(1'-sn-glycerol) = an S-1,2-diacyl-sn-glyceryl-L-cysteinyl-[prolipoprotein] + sn-glycerol 1-phosphate + H(+) [RHEA:56712]

Pathway: lipoprotein biosynthesis (diacylglyceryl transfer) (protein modification) in Allosphingosinicella flava.
